Aeromonas_bestiarum_S9_bc9_testmultiplegenomes (TheMEMOLab/SalmonMicrobialGenomeAtlas_SMGA): Phenylalanine metabolism
Organism: Aeromonas bestiarum
5 reactions and 10 genes.
The model file names no subsystems; reactions are grouped by the subsystem or pathway that their identifiers have in BiGG, VMH, KEGG or MetaCyc, so a group may be only a fragment of its pathway.

1. acetaldehyde NAD plus oxidoreductase CoA acetylating, EC 1.2.1.10
   Nicotinamide adenine dinucleotide + Coenzyme A + Acetaldehyde ⇌ H+ + Nicotinamide adenine dinucleotide - reduced + Acetyl-CoA  (cytosol)
   Genes: (Aeromonas_bestiarum_S9_bc9__testmultiplegenomes.RAST.CDS.934 or Aeromonas_bestiarum_S9_bc9__testmultiplegenomes.RAST.CDS.2098) or Aeromonas_bestiarum_S9_bc9__testmultiplegenomes.RAST.CDS.934

2. L Phenylalanine 2 oxoglutarate aminotransferase, EC 2.6.1.1, 2.6.1.5, 2.6.1.57
   2-Oxoglutarate + L-Phenylalanine ⇌ L-Glutamate + Phenylpyruvate  (cytosol)
   Genes: Aeromonas_bestiarum_S9_bc9__testmultiplegenomes.RAST.CDS.3052 or (Aeromonas_bestiarum_S9_bc9__testmultiplegenomes.RAST.CDS.3092 or Aeromonas_bestiarum_S9_bc9__testmultiplegenomes.RAST.CDS.702 or Aeromonas_bestiarum_S9_bc9__testmultiplegenomes.RAST.CDS.4382)

3. Phenylpyruvate oxygen oxidoreductase hydroxylating decarboxylating, EC 1.13.11.27
   O2 + Phenylpyruvate → CO2 + 2-Hydroxyphenylacetate  (cytosol)
   Genes: Aeromonas_bestiarum_S9_bc9__testmultiplegenomes.RAST.CDS.887

4. L Phenylalanine tetrahydrobiopterin oxygen oxidoreductase 4 hydroxylating, EC 1.14.16.1
   O2 + L-Phenylalanine + Tetrahydrobiopterin → H2O + L-Tyrosine + 6,7-Dihydrobiopterin  (cytosol)
   Genes: Aeromonas_bestiarum_S9_bc9__testmultiplegenomes.RAST.CDS.1065

5. S 3 hydroxyacyl CoA NAD plus oxidoreductase, EC 1.1.1.157, 1.1.1.35
   4 H+ + Nicotinamide adenine dinucleotide + (3S)-3-Hydroxyadipyl-CoA ⇌ Nicotinamide adenine dinucleotide - reduced + 3-Oxoadipyl-CoA  (cytosol)
   Genes: Aeromonas_bestiarum_S9_bc9__testmultiplegenomes.RAST.CDS.3736 or Aeromonas_bestiarum_S9_bc9__testmultiplegenomes.RAST.CDS.1465